Molybdopterin biosynthesis in Geobacillus zalihae

Class: Cofactor biosynthesis. Proteins placed by automatic annotation (unreviewed entries).

Member: molybdopterin molybdotransferase (EC 2.10.1.1). Genes: IC807_17540 (A0A7H1RUZ3)
  adenylyl-molybdopterin + molybdate = Mo-molybdopterin + AMP + H(+) [RHEA:35047]
Member: GTP 3',8-cyclase (EC 4.1.99.22). Genes: moaA (IC807_17530, A0A7H1RUZ1)
  GTP + AH2 + S-adenosyl-L-methionine = (8S)-3',8-cyclo-7,8-dihydroguanosine 5'-triphosphate + 5'-deoxyadenosine + L-methionine + A + H(+) [RHEA:49576]
Member: cyclic pyranopterin monophosphate synthase (EC 4.6.1.17). Genes: moaC (IC807_14850, A0A1V9CKV1)
  (8S)-3',8-cyclo-7,8-dihydroguanosine 5'-triphosphate = cyclic pyranopterin phosphate + diphosphate [RHEA:49580]
Other members. Genes: IC807_10015 (A0A7H1RRC9)
